Isopentenyl diphosphate biosynthesis via DXP pathway in Pantoea coffeiphila

Class: Isoprenoid biosynthesis. Proteins placed by automatic annotation (unreviewed entries).

Sub-pathway: isopentenyl diphosphate from 1-deoxy-D-xylulose 5-phosphate
Step 1 of 6: 1-deoxy-D-xylulose-5-phosphate reductoisomerase (EC 1.1.1.267). Genes: dxr (CQW29_24940, A0A2S9I4Q6)
  2-C-methyl-D-erythritol 4-phosphate + NADP(+) = 1-deoxy-D-xylulose 5-phosphate + NADPH + H(+) [RHEA:13717]
Step 2 of 6: 2-C-methyl-D-erythritol 4-phosphate cytidylyltransferase (EC 2.7.7.60). Genes: ispD (CQW29_17110, A0A2S9I946)
  2-C-methyl-D-erythritol 4-phosphate + CTP + H(+) = 4-CDP-2-C-methyl-D-erythritol + diphosphate [RHEA:13429]
Step 3 of 6: 4-(cytidine 5'-diphospho)-2-C-methyl-D-erythritol kinase (EC 2.7.1.148). Genes: ispE (CQW29_19230, A0A2S9I7X2)
  4-CDP-2-C-methyl-D-erythritol + ATP = 4-CDP-2-C-methyl-D-erythritol 2-phosphate + ADP + H(+) [RHEA:18437]
Step 4 of 6: 2-C-methyl-D-erythritol 2,4-cyclodiphosphate synthase (EC 4.6.1.12). Genes: ispF (CQW29_17115, A0A2S9I913)
  4-CDP-2-C-methyl-D-erythritol 2-phosphate = 2-C-methyl-D-erythritol 2,4-cyclic diphosphate + CMP [RHEA:23864]
Step 5 of 6: (E)-4-hydroxy-3-methylbut-2-enyl-diphosphate synthase (flavodoxin) (EC 1.17.7.3). Genes: ispG (CQW29_13360, A0A2S9IAX1)
  (2E)-4-hydroxy-3-methylbut-2-enyl diphosphate + oxidized [flavodoxin] + H2O + 2 H(+) = 2-C-methyl-D-erythritol 2,4-cyclic diphosphate + reduced [flavodoxin] [RHEA:43604]
Step 6 of 6: 4-hydroxy-3-methylbut-2-enyl diphosphate reductase (EC 1.17.7.4). Genes: ispH (CQW29_21420, A0A2S9I6H1)
  dimethylallyl diphosphate + 2 oxidized [2Fe-2S]-[ferredoxin] + H2O = (2E)-4-hydroxy-3-methylbut-2-enyl diphosphate + 2 reduced [2Fe-2S]-[ferredoxin] + 2 H(+) [RHEA:24825]
  isopentenyl diphosphate + 2 oxidized [2Fe-2S]-[ferredoxin] + H2O = (2E)-4-hydroxy-3-methylbut-2-enyl diphosphate + 2 reduced [2Fe-2S]-[ferredoxin] + 2 H(+) [RHEA:24488]
